Organism: Flavobacterium laiguense. Proteins placed by automatic annotation (unreviewed entries).

Sub-pathway: (S)-tetrahydrodipicolinate from L-aspartate
Step 1 of 4: aspartate kinase (EC 2.7.2.4). Genes: DB891_06050 (A0A2U1JZQ7)
  L-aspartate + ATP = 4-phospho-L-aspartate + ADP [RHEA:23776]
Step 1 of 4: aspartate kinase (EC 2.7.2.4); homoserine dehydrogenase (EC 1.1.1.3). Genes: DB891_10220 (A0A2U1JUC1)
  L-aspartate + ATP = 4-phospho-L-aspartate + ADP [RHEA:23776]
  L-homoserine + NAD(+) = L-aspartate 4-semialdehyde + NADH + H(+) [RHEA:15757]
  L-homoserine + NADP(+) = L-aspartate 4-semialdehyde + NADPH + H(+) [RHEA:15761]
Step 1 of 4: aspartate kinase (EC 2.7.2.4); homoserine dehydrogenase (EC 1.1.1.3). Genes: DB891_13235 (A0A2U1JRY7)
  L-aspartate + ATP = 4-phospho-L-aspartate + ADP [RHEA:23776]
  L-homoserine + NADP(+) = L-aspartate 4-semialdehyde + NADPH + H(+) [RHEA:15761]
  L-homoserine + NAD(+) = L-aspartate 4-semialdehyde + NADH + H(+) [RHEA:15757]
Step 2 of 4: aspartate-semialdehyde dehydrogenase (EC 1.2.1.11). Genes: asd (DB891_00670, A0A2U1K1J9)
  L-aspartate 4-semialdehyde + phosphate + NADP(+) = 4-phospho-L-aspartate + NADPH + H(+) [RHEA:24284]
Step 3 of 4: 4-hydroxy-tetrahydrodipicolinate synthase (EC 4.3.3.7). Genes: dapA (DB891_05090, A0A2U1JZP6)
  L-aspartate 4-semialdehyde + pyruvate = (2S,4S)-4-hydroxy-2,3,4,5-tetrahydrodipicolinate + H2O + H(+) [RHEA:34171]
Step 4 of 4: 4-hydroxy-tetrahydrodipicolinate reductase (EC 1.17.1.8). Genes: dapB (DB891_08025, A0A2U1JWN4)
  (S)-2,3,4,5-tetrahydrodipicolinate + NAD(+) + H2O = (2S,4S)-4-hydroxy-2,3,4,5-tetrahydrodipicolinate + NADH + H(+) [RHEA:35323]
  (S)-2,3,4,5-tetrahydrodipicolinate + NADP(+) + H2O = (2S,4S)-4-hydroxy-2,3,4,5-tetrahydrodipicolinate + NADPH + H(+) [RHEA:35331]

Sub-pathway: DL-2,6-diaminopimelate from LL-2,6-diaminopimelate
Step 1 of 1: diaminopimelate epimerase (EC 5.1.1.7). Genes: dapF (DB891_11405, A0A2U1JTS1)
  (2S,6S)-2,6-diaminopimelate = meso-2,6-diaminopimelate [RHEA:15393]

Sub-pathway: L-lysine from DL-2,6-diaminopimelate
Step 1 of 1: diaminopimelate decarboxylase (EC 4.1.1.20). Genes: lysA (DB891_14845, A0A2U1JPK3)
  meso-2,6-diaminopimelate + H(+) = L-lysine + CO2 [RHEA:15101]

Pathway: L-lysine biosynthesis via DAP pathway (amino-acid biosynthesis) in Flavobacterium laiguense.
